Staphylococcus pseudintermedius HSP228
======================================

Carbohydrate-active enzymes of this genome, by CAZy family (locus or protein name [GenBank protein]).
Taxonomy ID: 283734
Lineage: cellular organisms; Bacteria; Bacillati; Bacillota; Bacilli; Caryophanales; Staphylococcaceae; Staphylococcus; Staphylococcus intermedius group
Glycoside Hydrolases (GH) in 18 proteins; GlycosylTransferases (GT) in 24 proteins; Carbohydrate Esterases (CE) in 2 proteins; Carbohydrate-Binding Modules (CBM) in 4 proteins

GH1 (2): K9E89_03125 (LacG) [UAS55345.1]; K9E89_00355 [UAS54816.1]
GH2 (1): K9E89_01245 [UAS54982.1]
GH4 (1): K9E89_12775 [UAS54665.1]
GH13 (2): K9E89_00535 [UAS55934.1]; K9E89_12585 (TreC) [UAS54633.1]
GH20 (1): K9E89_00755 [UAS54890.1]
GH23 (1): K9E89_11625 [UAS54476.1]
GH32 (1): K9E89_03915 [UAS55479.1]
GH35 (1): K9E89_00650 [UAS54869.1]
GH73 (5): K9E89_02635 [UAS55248.1]; K9E89_09705 [UAS54120.1]; K9E89_05280 [UAS55698.1]; K9E89_08845 [UAS53967.1]; K9E89_01510 [UAS55030.1]
GH101 (1): K9E89_00625 [UAS54864.1]
GHnc (1): K9E89_01755 [UAS55077.1]
GT2 (6): K9E89_01555 [UAS55938.1]; K9E89_01560 [UAS55039.1]; K9E89_08810 [UAS53961.1]; K9E89_10950 [UAS54355.1]; K9E89_00775 (PgaC) [UAS54894.1]; K9E89_10885 [UAS54342.1]
GT4 (8): K9E89_00980 (GtfA) [UAS54932.1]; K9E89_08780 [UAS53955.1]; K9E89_01220 [UAS54977.1]; K9E89_01575 [UAS55042.1]; K9E89_06815 (BshA) [UAS53589.1]; K9E89_08795 [UAS53958.1]; K9E89_02310 [UAS55184.1]; K9E89_01565 [UAS55040.1]
GT8 (1): K9E89_00985 (GtfB) [UAS54933.1]
GT26 (1): K9E89_11310 [UAS54420.1]
GT28 (2): K9E89_09155 [UAS54015.1]; K9E89_06980 [UAS53621.1]
GT51 (3): K9E89_04335 (SgtB) [UAS55557.1]; K9E89_06860 [UAS53598.1]; K9E89_05480 [UAS55737.1]
GT119 (2): K9E89_03690 [UAS55444.1]; K9E89_08445 [UAS53891.1]
GTnc (1): K9E89_10995 [UAS54362.1]
CE4 (1): K9E89_00765 (IcaB) [UAS54892.1]
CE9 (1): K9E89_00675 (NagA) [UAS54874.1]
CBM40+GH33 (1): K9E89_08110 [UAS53831.1]
CBM50 (1): K9E89_06715 (EbpS) [UAS53571.1]
CBM50+CBM50 (1): K9E89_11160 [UAS54393.1]
CBM50+CBM50+CBM50 (1): K9E89_12640 [UAS54643.1]